EMBL GEMs Planktothrix serta PCC 8927: Exchange and demand reactions
Organism: Planktothrix serta PCC 8927
112 reactions.

Boundary reactions, extracellular space, both ways: D-Glucose; H2O; H+; Bicarbonate; L-Leucine; 3'-AMP; 3'-cmp; 3'-GMP; 3-Methylbutanoic acid; 3-Oxoadipate; 3'-UMP; 4-Hydroxybenzoate; Chloride; L-Arabinose; Acetaldehyde; Acetate; Choline; Phosphate; Ammonium; L-Arginine; Maltose; Fe3+; L-Lysine; Ornithine; L-Aspartate; L-Phenylalanine; Potassium; L-Proline; Cellobiose; Methanol; Alpha Methyl D glucoside; Beta Methylglucoside; Butyrate (n-C4:0); Calcium; 1,5-Diaminopentane; Cellulose (n=4 repeating units); Citrate; Magnesium; Mn2+; Co2+; Zinc; Formate; Oxalate; CO2; Cu2+; Cyanate; O2; L-Glutamate; Cytidine; Deoxycytidine; Dimethyl sulfide; Dimethyl sulfoxide; DTMP; Celluose (n=500 repeating units, beta-1,4 glc); Ethanol; H2; Fe2+; Enterochelin; D-Glucose 1-phosphate; Alpha-D-Galactose 1-phosphate; D-Galactose; Reduced glutathione; D-Gluconate; D-Glucuronate; Beta-1,3/1,4-glucan (Barley, n=1500, Glc beta1->3,4 Glc); Beta-1,3/1,4-glucan (Barley, n=6, Glc beta1->3,4 Glc); Beta-1,3/1,4-glucan (Barley, n=4, Glc beta1->3,4 Glc); Glycerol 3-phosphate; Glycerol; Guanine; Hydrogen sulfide; Hexanesulfonate; L-Histidine; Hypoxanthine; Hexanoate (n-C6:0); Taurine; Isobutyrate; Indole 3 acetaldehyde; L-Isoleucine; Lactose; Maltoheptaose; L-Methionine; Molybdate; Nitrous oxide; Nitrite; Nitrate; Uridine; Undecaprenyl diphosphate galactose-rhamnose-mannose-abequose-acetyl; Phenylacetic acid; Propionate (n-C3:0); Putrescine; Pyruvate; Sulfate; L-Valine; Raffinose; Spermidine; D-Ribose; Sulfite; Sulfur; Thymidine; Toluene; Trehalose; Thiosulfate; Xanthosine; D-Xylose.
Boundary reactions, cytosol, leaves the system: 2-Octaprenyl-6-hydroxyphenol; 4-Hydroxy-benzyl alcohol; 5'-deoxyribose; Heme O; Lipoate (protein bound); Molybdate; Siroheme.